FMN biosynthesis in Leifsonia soli

Class: Cofactor biosynthesis. Proteins placed by automatic annotation (unreviewed entries).

Sub-pathway: FMN from riboflavin (ATP route)
Step 1 of 1: riboflavin kinase (EC 2.7.1.26); FAD synthase (EC 2.7.7.2). Genes: BJ963_000428 (A0A852SV84)
  riboflavin + ATP = FMN + ADP + H(+) [RHEA:14357]
  FMN + ATP + H(+) = FAD + diphosphate [RHEA:17237]
